One subsystem of 9940 (GEMsforTrophicLevels), a genome-scale metabolic model of Ovis aries: 4152 reactions and 616 genes (part 15 of 20).

3005. Transport of Phenylacetate by Diffusion
   phenylacetate [cytosol] <-> phenylacetate [extracellular]

3006. Transport of Erythro-5-Hydroxy-L-Lysinium, Diffusion
   L-hydroxylysine [cytosol] <-> L-hydroxylysine [extracellular]

3007. Transport of O-Phospho-L-Serine, Diffusion
   3-phosphoserine [cytosol] <-> 3-phosphoserine [extracellular]

3008. Transport of L-Saccharopinate, Intracellular
   saccharopine [cytosol] <-> saccharopine [mitochondria]

3009. Transport of L-Saccharopinate, Extracellular
   saccharopine [cytosol] <-> saccharopine [extracellular]

3010. Transport of Sebacic Acid by Diffusion
   Sebacicacid [cytosol] <-> Sebacicacid [extracellular]

3011. Transport of Suberic Acid by Diffusion
   Suberic Acid [cytosol] <-> Suberic Acid [extracellular]

3012. Transport of Cis-5, 8-Tetradecadienoic Acid, Active Transport
   ATP [cytosol] + H2O [cytosol] + Cia-5,8, Tetradecadienoic Acid [cytosol] -> ADP [cytosol] + H+ [cytosol] + Pi [cytosol] + Cia-5,8, Tetradecadienoic Acid [extracellular]
   Evidence: PMID 24653705, 9831619, 5555776, 23104810

3013. Transport of Cis-5, 8-Tetradecadienoic Acid, Diffusion
   Cia-5,8, Tetradecadienoic Acid [cytosol] <-> Cia-5,8, Tetradecadienoic Acid [extracellular]

3014. Transport of L-Threonate by Active Transport
   ATP [cytosol] + H2O [cytosol] + threonate [cytosol] -> ADP [cytosol] + H+ [cytosol] + Pi [cytosol] + threonate [extracellular]
   Evidence: PMID 10420182

3015. Transport of Urocanate
   urocanate [cytosol] <-> urocanate [extracellular]

3016. Transport of W-Hydroxyl Arachidonic Acid, Intracellular
   10-HETE [endoplasmic reticulum] + ATP [endoplasmic reticulum] + H2O [endoplasmic reticulum] -> 10-HETE [cytosol] + ADP [endoplasmic reticulum] + H+ [endoplasmic reticulum] + Pi [endoplasmic reticulum]
   Evidence: PMID 24653705, 9831619, 5555776, 23104810

3017. Transport of Acetyl Isoleucine, Intracellular
   Acetyl Isoleucine (Chemspider Id: 9964364) [mitochondria] <-> Acetyl Isoleucine (Chemspider Id: 9964364) [cytosol]

3018. Transport of Acetyl Isoleucine, Extracellular
   Acetyl Isoleucine (Chemspider Id: 9964364) [cytosol] <-> Acetyl Isoleucine (Chemspider Id: 9964364) [extracellular]

3019. Transport of Acetyl Leucine, Intracellular
   N-Acetylleucine [mitochondria] <-> N-Acetylleucine [cytosol]

3020. Transport of Acetyl Leucine, Extracellular
   N-Acetylleucine [cytosol] <-> N-Acetylleucine [extracellular]

3021. Transport of Acetyl Homoserine, Intracellular
   Acetylhomoserine [mitochondria] <-> Acetylhomoserine [cytosol]

3022. Transport of Acetyl Homoserine, Extracellular
   Acetylhomoserine [cytosol] <-> Acetylhomoserine [extracellular]

3023. Transport of Phenylacetylglycine, Extracellular
   Phenylacetylglycine_phacgly [cytosol] <-> Phenylacetylglycine_phacgly [extracellular]

3024. Transport of Estriol
   ATP [cytosol] + estriol [cytosol] + H2O [cytosol] -> ADP [cytosol] + estriol [extracellular] + H+ [cytosol] + Pi [cytosol]

3025. Intracellular Transport of Lysophosphatidic Acid
   Lysophosphatidic Acid [peroxisome] <-> Lysophosphatidic Acid [cytosol]

3026. Indole Uptake into the Liver
   Indole [extracellular] -> Indole [cytosol]
   Evidence: PMID 21343587

3027. P-Cresol Uptake into the Liver
   P-Cresol [extracellular] -> P-Cresol [cytosol]
   Evidence: PMID 21343587

3028. Transport of Trehalose, Reversible
   trehalose [extracellular] <-> trehalose [cytosol]
   Evidence: PMID 12065209

3029. Transport of 16Alpha-Hydroxyestrone
   16alpha-hydroxyestrone [cytosol] <-> 16alpha-hydroxyestrone [extracellular]
   Evidence: PMID 24870542

3030. Transport of Maltotetraose, Reversible
   maltotetraose [extracellular] <-> maltotetraose [cytosol]
   Evidence: PMID 24870542

3031. Transport of 6,7-Dihydrobiopterin
   dihydrobiopterin [cytosol] <-> dihydrobiopterin [extracellular]
   Evidence: PMID 24870542

3032. Transport of AlaArgCys, Extracellular
   H+ [extracellular] + Alanyl-Arginyl-Cysteine [extracellular] <-> H+ [cytosol] + Alanyl-Arginyl-Cysteine [cytosol]
   Genes: ENSOARG00020004306 or ENSOARG00020004743 or SLC15A1

3033. Transport of AlaArgGly, Extracellular
   H+ [extracellular] + Alanyl-Arginyl-Glycine [extracellular] <-> H+ [cytosol] + Alanyl-Arginyl-Glycine [cytosol]
   Genes: ENSOARG00020004306 or ENSOARG00020004743 or SLC15A1

3034. Transport of AlaAsnLeu, Extracellular
   H+ [extracellular] + Alanyl-Asparaginyl-Leucine [extracellular] <-> H+ [cytosol] + Alanyl-Asparaginyl-Leucine [cytosol]
   Genes: ENSOARG00020004306 or ENSOARG00020004743 or SLC15A1

3035. Transport of AlaGlyLys, Extracellular
   H+ [extracellular] + Alanyl-Glycyl-Lysine [extracellular] <-> H+ [cytosol] + Alanyl-Glycyl-Lysine [cytosol]
   Genes: ENSOARG00020004306 or ENSOARG00020004743 or SLC15A1

3036. Transport of AlaHisAla, Extracellular
   H+ [extracellular] + Alanyl-Histidyl-Alanine [extracellular] <-> H+ [cytosol] + Alanyl-Histidyl-Alanine [cytosol]
   Genes: ENSOARG00020004306 or ENSOARG00020004743 or SLC15A1

3037. Transport of AlaLysThr, Extracellular
   H+ [extracellular] + Alanyl-Lysine-Threonine [extracellular] <-> H+ [cytosol] + Alanyl-Lysine-Threonine [cytosol]
   Genes: ENSOARG00020004306 or ENSOARG00020004743 or SLC15A1

3038. Transport of ArgAlaAla, Extracellular
   H+ [extracellular] + Arginyl-Alanyl-Alanine [extracellular] <-> H+ [cytosol] + Arginyl-Alanyl-Alanine [cytosol]
   Genes: ENSOARG00020004306 or ENSOARG00020004743 or SLC15A1

3039. Transport of ArgAlaPhe, Extracellular
   H+ [extracellular] + Arginyl-Alanine-Phenylalanine [extracellular] <-> H+ [cytosol] + Arginyl-Alanine-Phenylalanine [cytosol]
   Genes: ENSOARG00020004306 or ENSOARG00020004743 or SLC15A1

3040. Transport of ArgAlaThr, Extracellular
   H+ [extracellular] + Arginyl-Alanyl-Threonine [extracellular] <-> H+ [cytosol] + Arginyl-Alanyl-Threonine [cytosol]
   Genes: ENSOARG00020004306 or ENSOARG00020004743 or SLC15A1

3041. Transport of ArgArg, Extracellular
   H+ [extracellular] + Arginyl-Arginine [extracellular] <-> H+ [cytosol] + Arginyl-Arginine [cytosol]
   Genes: ENSOARG00020004306 or ENSOARG00020004743 or SLC15A1

3042. Transport of ArgArgLys, Extracellular
   H+ [extracellular] + Arginyl-Arginyl-Lysine [extracellular] <-> H+ [cytosol] + Arginyl-Arginyl-Lysine [cytosol]
   Genes: ENSOARG00020004306 or ENSOARG00020004743 or SLC15A1

3043. Transport of ArgArgMet, Extracellular
   H+ [extracellular] + Arginyl-Arginyl-Metheonine [extracellular] <-> H+ [cytosol] + Arginyl-Arginyl-Metheonine [cytosol]
   Genes: ENSOARG00020004306 or ENSOARG00020004743 or SLC15A1

3044. Transport of ArgCysGly, Extracellular
   H+ [extracellular] + Arginyl-Cystinyl-Glycine [extracellular] <-> H+ [cytosol] + Arginyl-Cystinyl-Glycine [cytosol]
   Genes: ENSOARG00020004306 or ENSOARG00020004743 or SLC15A1

3045. Transport of ArgCysSer, Extracellular
   H+ [extracellular] + Arginyl-Cystinyl-Serine [extracellular] <-> H+ [cytosol] + Arginyl-Cystinyl-Serine [cytosol]
   Genes: ENSOARG00020004306 or ENSOARG00020004743 or SLC15A1

3046. Transport of ArgGluGlu, Extracellular
   H+ [extracellular] + Arginyl-Glutamyl-Glutamate [extracellular] <-> H+ [cytosol] + Arginyl-Glutamyl-Glutamate [cytosol]
   Genes: ENSOARG00020004306 or ENSOARG00020004743 or SLC15A1

3047. Transport of ArgGluPro, Extracellular
   H+ [extracellular] + Arginyl-Glutamyl-Proline [extracellular] <-> H+ [cytosol] + Arginyl-Glutamyl-Proline [cytosol]
   Genes: ENSOARG00020004306 or ENSOARG00020004743 or SLC15A1

3048. Transport of ArgGlyGly, Extracellular
   H+ [extracellular] + Arginyl-Glycyl-Glycine [extracellular] <-> H+ [cytosol] + Arginyl-Glycyl-Glycine [cytosol]
   Genes: ENSOARG00020004306 or ENSOARG00020004743 or SLC15A1

3049. Transport of ArgHisThr, Extracellular
   H+ [extracellular] + Arginyl-Histidyl-Threonine [extracellular] <-> H+ [cytosol] + Arginyl-Histidyl-Threonine [cytosol]
   Genes: ENSOARG00020004306 or ENSOARG00020004743 or SLC15A1

3050. Transport of ArgLeuPhe, Extracellular
   H+ [extracellular] + Arginyl-Leucyl-Phenylalanine [extracellular] <-> H+ [cytosol] + Arginyl-Leucyl-Phenylalanine [cytosol]
   Genes: ENSOARG00020004306 or ENSOARG00020004743 or SLC15A1

3051. Transport of ArgLysAsp, Extracellular
   H+ [extracellular] + Arginyl-Lysyl-Aspartate [extracellular] <-> H+ [cytosol] + Arginyl-Lysyl-Aspartate [cytosol]
   Genes: ENSOARG00020004306 or ENSOARG00020004743 or SLC15A1

3052. Transport of ArgPheArg, Extracellular
   H+ [extracellular] + Arginyl-Phenylalanine-Arginine [extracellular] <-> H+ [cytosol] + Arginyl-Phenylalanine-Arginine [cytosol]
   Genes: ENSOARG00020004306 or ENSOARG00020004743 or SLC15A1

3053. Transport of ArgProMet, Extracellular
   H+ [extracellular] + Arginyl-Prolyl-Methionine [extracellular] <-> H+ [cytosol] + Arginyl-Prolyl-Methionine [cytosol]
   Genes: ENSOARG00020004306 or ENSOARG00020004743 or SLC15A1

3054. Transport of ArgProThr, Extracellular
   H+ [extracellular] + Arginyl-Prolyl-Threonine [extracellular] <-> H+ [cytosol] + Arginyl-Prolyl-Threonine [cytosol]
   Genes: ENSOARG00020004306 or ENSOARG00020004743 or SLC15A1

3055. Transport of ArgSerSer, Extracellular
   H+ [extracellular] + Arginyl-Seryl-Serine [extracellular] <-> H+ [cytosol] + Arginyl-Seryl-Serine [cytosol]
   Genes: ENSOARG00020004306 or ENSOARG00020004743 or SLC15A1

3056. Transport of ArgtyrVal, Extracellular
   H+ [extracellular] + Argtyrval [extracellular] <-> H+ [cytosol] + Argtyrval [cytosol]
   Genes: ENSOARG00020004306 or ENSOARG00020004743 or SLC15A1

3057. Transport of ArgValCys, Extracellular
   H+ [extracellular] + Arginyl-Valyl-Cysteine [extracellular] <-> H+ [cytosol] + Arginyl-Valyl-Cysteine [cytosol]
   Genes: ENSOARG00020004306 or ENSOARG00020004743 or SLC15A1

3058. Transport of ArgValTrp, Extracellular
   H+ [extracellular] + Arginyl-Valyl-Tryptophan [extracellular] <-> H+ [cytosol] + Arginyl-Valyl-Tryptophan [cytosol]
   Genes: ENSOARG00020004306 or ENSOARG00020004743 or SLC15A1

3059. Transport of AsnAsnArg, Extracellular
   H+ [extracellular] + Asparaginyl-Asparaginyl-Arginine [extracellular] <-> H+ [cytosol] + Asparaginyl-Asparaginyl-Arginine [cytosol]
   Genes: ENSOARG00020004306 or ENSOARG00020004743 or SLC15A1

3060. Transport of AsnCysCys, Extracellular
   H+ [extracellular] + Asparaginyl-Cysteinyl-Cysteine [extracellular] <-> H+ [cytosol] + Asparaginyl-Cysteinyl-Cysteine [cytosol]
   Genes: ENSOARG00020004306 or ENSOARG00020004743 or SLC15A1

3061. Transport of AsnMetPro, Extracellular
   H+ [extracellular] + Asparaginyl-Methionyl-Proline [extracellular] <-> H+ [cytosol] + Asparaginyl-Methionyl-Proline [cytosol]
   Genes: ENSOARG00020004306 or ENSOARG00020004743 or SLC15A1

3062. Transport of AsnPheAsp, Extracellular
   H+ [extracellular] + Asparaginyl-Phenylalanyl-Aspartate [extracellular] <-> H+ [cytosol] + Asparaginyl-Phenylalanyl-Aspartate [cytosol]
   Genes: ENSOARG00020004306 or ENSOARG00020004743 or SLC15A1

3063. Transport of AsnPheCys, Extracellular
   H+ [extracellular] + Asparaginyl-Phenylalanyl-Cysteine [extracellular] <-> H+ [cytosol] + Asparaginyl-Phenylalanyl-Cysteine [cytosol]
   Genes: ENSOARG00020004306 or ENSOARG00020004743 or SLC15A1

3064. Transport of AsntyrGly, Extracellular
   H+ [extracellular] + Asparaginyl-Tyrosyl-Glycine [extracellular] <-> H+ [cytosol] + Asparaginyl-Tyrosyl-Glycine [cytosol]
   Genes: ENSOARG00020004306 or ENSOARG00020004743 or SLC15A1

3065. Transport of AsntyrPhe, Extracellular
   H+ [extracellular] + Asparaginyl-Tyrosyl-Phenylalanine [extracellular] <-> H+ [cytosol] + Asparaginyl-Tyrosyl-Phenylalanine [cytosol]
   Genes: ENSOARG00020004306 or ENSOARG00020004743 or SLC15A1

3066. Transport of AsntyrThr, Extracellular
   H+ [extracellular] + Asparaginyl-Tyrosyl-Threonine [extracellular] <-> H+ [cytosol] + Asparaginyl-Tyrosyl-Threonine [cytosol]
   Genes: ENSOARG00020004306 or ENSOARG00020004743 or SLC15A1

3067. Transport of AspAlaArg, Extracellular
   H+ [extracellular] + Asparaginyl-Alanyl-Arginine [extracellular] <-> H+ [cytosol] + Asparaginyl-Alanyl-Arginine [cytosol]
   Genes: ENSOARG00020004306 or ENSOARG00020004743 or SLC15A1

3068. Transport of AspAsnGlu, Extracellular
   H+ [extracellular] + Aspartyl-Asparaginyl-Glutamate [extracellular] <-> H+ [cytosol] + Aspartyl-Asparaginyl-Glutamate [cytosol]
   Genes: ENSOARG00020004306 or ENSOARG00020004743 or SLC15A1

3069. Transport of AspGlu, Extracellular
   H+ [extracellular] + Aspartyl-Glutamate [extracellular] <-> H+ [cytosol] + Aspartyl-Glutamate [cytosol]
   Genes: ENSOARG00020004306 or ENSOARG00020004743 or SLC15A1

3070. Transport of AspGluPro, Extracellular
   H+ [extracellular] + Aspartyl-Glutamyl-Proline [extracellular] <-> H+ [cytosol] + Aspartyl-Glutamyl-Proline [cytosol]
   Genes: ENSOARG00020004306 or ENSOARG00020004743 or SLC15A1

3071. Transport of AspGluTrp, Extracellular
   H+ [extracellular] + Aspartyl-Glutamyl-Tryptophan [extracellular] <-> H+ [cytosol] + Aspartyl-Glutamyl-Tryptophan [cytosol]
   Genes: ENSOARG00020004306 or ENSOARG00020004743 or SLC15A1

3072. Transport of AspHisCys, Extracellular
   H+ [extracellular] + Aspartyl-Histidyl-Cysteine [extracellular] <-> H+ [cytosol] + Aspartyl-Histidyl-Cysteine [cytosol]
   Genes: ENSOARG00020004306 or ENSOARG00020004743 or SLC15A1

3073. Transport of AspHisPro, Extracellular
   H+ [extracellular] + Aspartyl-Histidyl-Proline [extracellular] <-> H+ [cytosol] + Aspartyl-Histidyl-Proline [cytosol]
   Genes: ENSOARG00020004306 or ENSOARG00020004743 or SLC15A1

3074. Transport of AspLysGlu, Extracellular
   H+ [extracellular] + Aspartyl-Lysyl-Glutamate [extracellular] <-> H+ [cytosol] + Aspartyl-Lysyl-Glutamate [cytosol]
   Genes: ENSOARG00020004306 or ENSOARG00020004743 or SLC15A1

3075. Transport of AspLysHis, Extracellular
   H+ [extracellular] + Aspartyl-Lysyl-Histidine [extracellular] <-> H+ [cytosol] + Aspartyl-Lysyl-Histidine [cytosol]
   Genes: ENSOARG00020004306 or ENSOARG00020004743 or SLC15A1

3076. Transport of AspMetAsp, Extracellular
   H+ [extracellular] + Aspartyl-Methionyl-Aspartate [extracellular] <-> H+ [cytosol] + Aspartyl-Methionyl-Aspartate [cytosol]
   Genes: ENSOARG00020004306 or ENSOARG00020004743 or SLC15A1

3077. Transport of AspProLys, Extracellular
   H+ [extracellular] + Aspartyl-Prolyl-Lysine [extracellular] <-> H+ [cytosol] + Aspartyl-Prolyl-Lysine [cytosol]
   Genes: ENSOARG00020004306 or ENSOARG00020004743 or SLC15A1

3078. Transport of AspValAsn, Extracellular
   H+ [extracellular] + Aspartyl-Valyl-Asparagine [extracellular] <-> H+ [cytosol] + Aspartyl-Valyl-Asparagine [cytosol]
   Genes: ENSOARG00020004306 or ENSOARG00020004743 or SLC15A1

3079. Transport of CysAsnMet, Extracellular
   H+ [extracellular] + Cystyl-Asparaginyl-Methionine [extracellular] <-> H+ [cytosol] + Cystyl-Asparaginyl-Methionine [cytosol]
   Genes: ENSOARG00020004306 or ENSOARG00020004743 or SLC15A1

3080. Transport of CysAspPhe, Extracellular
   H+ [extracellular] + Cystyl-Aspartyl-Phenylalanine [extracellular] <-> H+ [cytosol] + Cystyl-Aspartyl-Phenylalanine [cytosol]
   Genes: ENSOARG00020004306 or ENSOARG00020004743 or SLC15A1

3081. Transport of CysCys, Extracellular
   H+ [extracellular] + Cystyl-Cysteine [extracellular] <-> H+ [cytosol] + Cystyl-Cysteine [cytosol]
   Genes: ENSOARG00020004306 or ENSOARG00020004743 or SLC15A1

3082. Transport of CysGlnMet, Extracellular
   H+ [extracellular] + Cystyl-Glutaminyl-Methionine [extracellular] <-> H+ [cytosol] + Cystyl-Glutaminyl-Methionine [cytosol]
   Genes: ENSOARG00020004306 or ENSOARG00020004743 or SLC15A1

3083. Transport of CysGluHis, Extracellular
   H+ [extracellular] + Cystyl-Glutamyl-Histidine [extracellular] <-> H+ [cytosol] + Cystyl-Glutamyl-Histidine [cytosol]
   Genes: ENSOARG00020004306 or ENSOARG00020004743 or SLC15A1

3084. Transport of CysGluTrp, Extracellular
   H+ [extracellular] + Cystyl-Glutamyl-Tryptophan [extracellular] <-> H+ [cytosol] + Cystyl-Glutamyl-Tryptophan [cytosol]
   Genes: ENSOARG00020004306 or ENSOARG00020004743 or SLC15A1

3085. Transport of CysLeuThr, Extracellular
   H+ [extracellular] + Cystyl-Leucyl-Threonine [extracellular] <-> H+ [cytosol] + Cystyl-Leucyl-Threonine [cytosol]
   Genes: ENSOARG00020004306 or ENSOARG00020004743 or SLC15A1

3086. Transport of CysSerMet, Extracellular
   H+ [extracellular] + Cystyl-Seryl-Methionine [extracellular] <-> H+ [cytosol] + Cystyl-Seryl-Methionine [cytosol]
   Genes: ENSOARG00020004306 or ENSOARG00020004743 or SLC15A1

3087. Transport of CystyrAsn, Extracellular
   H+ [extracellular] + Cystyl-Tyrosyl-Asparagine [extracellular] <-> H+ [cytosol] + Cystyl-Tyrosyl-Asparagine [cytosol]
   Genes: ENSOARG00020004306 or ENSOARG00020004743 or SLC15A1

3088. Transport of GlnAsnGln, Extracellular
   H+ [extracellular] + Glutaminyl-Asparaginyl-Glutamine [extracellular] <-> H+ [cytosol] + Glutaminyl-Asparaginyl-Glutamine [cytosol]
   Genes: ENSOARG00020004306 or ENSOARG00020004743 or SLC15A1

3089. Transport of GlnHisHis, Extracellular
   H+ [extracellular] + Glutaminyl-Histidyl-Histidine [extracellular] <-> H+ [cytosol] + Glutaminyl-Histidyl-Histidine [cytosol]
   Genes: ENSOARG00020004306 or ENSOARG00020004743 or SLC15A1

3090. Transport of GlnHisLys, Extracellular
   H+ [extracellular] + Glutaminyl-Histidyl-Lysine [extracellular] <-> H+ [cytosol] + Glutaminyl-Histidyl-Lysine [cytosol]
   Genes: ENSOARG00020004306 or ENSOARG00020004743 or SLC15A1

3091. Transport of GlnLysLys, Extracellular
   H+ [extracellular] + Glutaminyl-Lysyl-Lysine [extracellular] <-> H+ [cytosol] + Glutaminyl-Lysyl-Lysine [cytosol]
   Genes: ENSOARG00020004306 or ENSOARG00020004743 or SLC15A1

3092. Transport of GlnLysTrp, Extracellular
   H+ [extracellular] + Glutaminyl-Lysyl-Tryptophan [extracellular] <-> H+ [cytosol] + Glutaminyl-Lysyl-Tryptophan [cytosol]
   Genes: ENSOARG00020004306 or ENSOARG00020004743 or SLC15A1

3093. Transport of GlnProGlu, Extracellular
   H+ [extracellular] + Glutaminyl-Prolyl-Glutamate [extracellular] <-> H+ [cytosol] + Glutaminyl-Prolyl-Glutamate [cytosol]
   Genes: ENSOARG00020004306 or ENSOARG00020004743 or SLC15A1

3094. Transport of GlnTrpGlu, Extracellular
   H+ [extracellular] + Glutaminyl-Tryptophanyl-Glutamate [extracellular] <-> H+ [cytosol] + Glutaminyl-Tryptophanyl-Glutamate [cytosol]
   Genes: ENSOARG00020004306 or ENSOARG00020004743 or SLC15A1

3095. Transport of GlntyrLeu, Extracellular
   H+ [extracellular] + Glutaminyl-Tyrosyl-Leucine [extracellular] <-> H+ [cytosol] + Glutaminyl-Tyrosyl-Leucine [cytosol]
   Genes: ENSOARG00020004306 or ENSOARG00020004743 or SLC15A1

3096. Transport of GluArgLeu, Extracellular
   H+ [extracellular] + Glutaminyl-Arginyl-Leucine [extracellular] <-> H+ [cytosol] + Glutaminyl-Arginyl-Leucine [cytosol]
   Genes: ENSOARG00020004306 or ENSOARG00020004743 or SLC15A1

3097. Transport of GluAsnLeu, Extracellular
   H+ [extracellular] + Glutaminyl-Asparaginyl-Leucine [extracellular] <-> H+ [cytosol] + Glutaminyl-Asparaginyl-Leucine [cytosol]
   Genes: ENSOARG00020004306 or ENSOARG00020004743 or SLC15A1

3098. Transport of GluGlu, Extracellular
   H+ [extracellular] + Glutamyl-Glutamate [extracellular] <-> H+ [cytosol] + Glutamyl-Glutamate [cytosol]
   Genes: ENSOARG00020004306 or ENSOARG00020004743 or SLC15A1

3099. Transport of GluIleLys, Extracellular
   H+ [extracellular] + Glutamyl-Isoleucyl-Lysine [extracellular] <-> H+ [cytosol] + Glutamyl-Isoleucyl-Lysine [cytosol]
   Genes: ENSOARG00020004306 or ENSOARG00020004743 or SLC15A1

3100. Transport of GluLeu, Extracellular
   H+ [extracellular] + Glutamyl-Leucine [extracellular] <-> H+ [cytosol] + Glutamyl-Leucine [cytosol]
   Genes: ENSOARG00020004306 or ENSOARG00020004743 or SLC15A1

3101. Transport of GluMet, Extracellular
   H+ [extracellular] + Glutamyl-Methionine [extracellular] <-> H+ [cytosol] + Glutamyl-Methionine [cytosol]
   Genes: ENSOARG00020004306 or ENSOARG00020004743 or SLC15A1

3102. Transport of GluMetHis, Extracellular
   H+ [extracellular] + Glutamyl-Methioninyl-Histidine [extracellular] <-> H+ [cytosol] + Glutamyl-Methioninyl-Histidine [cytosol]
   Genes: ENSOARG00020004306 or ENSOARG00020004743 or SLC15A1

3103. Transport of GluThr, Extracellular
   H+ [extracellular] + Glutamyl-Threonine [extracellular] <-> H+ [cytosol] + Glutamyl-Threonine [cytosol]
   Genes: ENSOARG00020004306 or ENSOARG00020004743 or SLC15A1

3104. Transport of GluThrLys, Extracellular
   H+ [extracellular] + Glutamyl-Threonyl-Lysine [extracellular] <-> H+ [cytosol] + Glutamyl-Threonyl-Lysine [cytosol]
   Genes: ENSOARG00020004306 or ENSOARG00020004743 or SLC15A1

3105. Transport of GluTrpAla, Extracellular
   H+ [extracellular] + Glutamyl-Tryptophanyl-Alanine [extracellular] <-> H+ [cytosol] + Glutamyl-Tryptophanyl-Alanine [cytosol]
   Genes: ENSOARG00020004306 or ENSOARG00020004743 or SLC15A1

3106. Transport of GlyHisAsn, Extracellular
   H+ [extracellular] + Glycyl-Histidyl-Asparagine [extracellular] <-> H+ [cytosol] + Glycyl-Histidyl-Asparagine [cytosol]
   Genes: ENSOARG00020004306 or ENSOARG00020004743 or SLC15A1

3107. Transport of GlyHisLys, Extracellular
   H+ [extracellular] + Glycyl-Histidyl-Lysine [extracellular] <-> H+ [cytosol] + Glycyl-Histidyl-Lysine [cytosol]
   Genes: ENSOARG00020004306 or ENSOARG00020004743 or SLC15A1

3108. Transport of GlyLysCys, Extracellular
   H+ [extracellular] + Glycyl-Lysyl-Cysteine [extracellular] <-> H+ [cytosol] + Glycyl-Lysyl-Cysteine [cytosol]
   Genes: ENSOARG00020004306 or ENSOARG00020004743 or SLC15A1

3109. Transport of GlyLysPhe, Extracellular
   H+ [extracellular] + Glycyl-Lysyl-Phenylalanine [extracellular] <-> H+ [cytosol] + Glycyl-Lysyl-Phenylalanine [cytosol]
   Genes: ENSOARG00020004306 or ENSOARG00020004743 or SLC15A1

3110. Transport of GlytyrLys, Extracellular
   H+ [extracellular] + Glycyl-Tyrosyl-Lysine [extracellular] <-> H+ [cytosol] + Glycyl-Tyrosyl-Lysine [cytosol]
   Genes: ENSOARG00020004306 or ENSOARG00020004743 or SLC15A1

3111. Transport of GlyValHis, Extracellular
   H+ [extracellular] + Glycyl-Valyl-Histidine [extracellular] <-> H+ [cytosol] + Glycyl-Valyl-Histidine [cytosol]
   Genes: ENSOARG00020004306 or ENSOARG00020004743 or SLC15A1

3112. Transport of HisArgCys, Extracellular
   H+ [extracellular] + Histidyl-Arginyl-Cysteine [extracellular] <-> H+ [cytosol] + Histidyl-Arginyl-Cysteine [cytosol]
   Genes: ENSOARG00020004306 or ENSOARG00020004743 or SLC15A1

3113. Transport of HisArgSer, Extracellular
   H+ [extracellular] + Histidyl-Arginyl-Serine [extracellular] <-> H+ [cytosol] + Histidyl-Arginyl-Serine [cytosol]
   Genes: ENSOARG00020004306 or ENSOARG00020004743 or SLC15A1

3114. Transport of HisAsp, Extracellular
   H+ [extracellular] + Histidyl-Aspartate [extracellular] <-> H+ [cytosol] + Histidyl-Aspartate [cytosol]
   Genes: ENSOARG00020004306 or ENSOARG00020004743 or SLC15A1

3115. Transport of HisCysCys, Extracellular
   H+ [extracellular] + Histidyl-Cystyl-Cysteine [extracellular] <-> H+ [cytosol] + Histidyl-Cystyl-Cysteine [cytosol]
   Genes: ENSOARG00020004306 or ENSOARG00020004743 or SLC15A1

3116. Transport of HisGlnAla, Extracellular
   H+ [extracellular] + Histidyl-Glutaminyl-Alanine [extracellular] <-> H+ [cytosol] + Histidyl-Glutaminyl-Alanine [cytosol]
   Genes: ENSOARG00020004306 or ENSOARG00020004743 or SLC15A1

3117. Transport of HisGlu, Extracellular
   H+ [extracellular] + Histidyl-Glutamate [extracellular] <-> H+ [cytosol] + Histidyl-Glutamate [cytosol]
   Genes: ENSOARG00020004306 or ENSOARG00020004743 or SLC15A1

3118. Transport of HisGluGln, Extracellular
   H+ [extracellular] + Histidyl-Glutamyl-Glutamine [extracellular] <-> H+ [cytosol] + Histidyl-Glutamyl-Glutamine [cytosol]
   Genes: ENSOARG00020004306 or ENSOARG00020004743 or SLC15A1

3119. Transport of HisGlyLys, Extracellular
   H+ [extracellular] + Histidyl-Lysyl-Lysine [extracellular] <-> H+ [cytosol] + Histidyl-Lysyl-Lysine [cytosol]
   Genes: ENSOARG00020004306 or ENSOARG00020004743 or SLC15A1

3120. Transport of HisHisLys, Extracellular
   H+ [extracellular] + Histidyl-Histidyl-Lysine [extracellular] <-> H+ [cytosol] + Histidyl-Histidyl-Lysine [cytosol]
   Genes: ENSOARG00020004306 or ENSOARG00020004743 or SLC15A1

3121. Transport of HisLysAla, Extracellular
   H+ [extracellular] + Histidyl-Lysyl-Alanine [extracellular] <-> H+ [cytosol] + Histidyl-Lysyl-Alanine [cytosol]
   Genes: ENSOARG00020004306 or ENSOARG00020004743 or SLC15A1

3122. Transport of HisLysGlu, Extracellular
   H+ [extracellular] + Histidyl-Lysyl-Glutamate [extracellular] <-> H+ [cytosol] + Histidyl-Lysyl-Glutamate [cytosol]
   Genes: ENSOARG00020004306 or ENSOARG00020004743 or SLC15A1

3123. Transport of HisLysIle, Extracellular
   H+ [extracellular] + Histidyl-Lysyl-Isoleucine [extracellular] <-> H+ [cytosol] + Histidyl-Lysyl-Isoleucine [cytosol]
   Genes: ENSOARG00020004306 or ENSOARG00020004743 or SLC15A1

3124. Transport of HisLysThr, Extracellular
   H+ [extracellular] + Histidyl-Lysyl-Threonine [extracellular] <-> H+ [cytosol] + Histidyl-Lysyl-Threonine [cytosol]
   Genes: ENSOARG00020004306 or ENSOARG00020004743 or SLC15A1

3125. Transport of HisLysVal, Extracellular
   H+ [extracellular] + Histidyl-Lysyl-Valine [extracellular] <-> H+ [cytosol] + Histidyl-Lysyl-Valine [cytosol]
   Genes: ENSOARG00020004306 or ENSOARG00020004743 or SLC15A1

3126. Transport of HisMet, Extracellular
   H+ [extracellular] + Histidyl-Methionine [extracellular] <-> H+ [cytosol] + Histidyl-Methionine [cytosol]
   Genes: ENSOARG00020004306 or ENSOARG00020004743 or SLC15A1

3127. Transport of HisMetGln, Extracellular
   H+ [extracellular] + Histidyl-Methionyl-Glutamine [extracellular] <-> H+ [cytosol] + Histidyl-Methionyl-Glutamine [cytosol]
   Genes: ENSOARG00020004306 or ENSOARG00020004743 or SLC15A1

3128. Transport of HisPheArg, Extracellular
   H+ [extracellular] + Histidyl-Phenylalanyl-Arginine [extracellular] <-> H+ [cytosol] + Histidyl-Phenylalanyl-Arginine [cytosol]
   Genes: ENSOARG00020004306 or ENSOARG00020004743 or SLC15A1

3129. Transport of HisProLys, Extracellular
   H+ [extracellular] + Histidyl-Prolyl-Lysine [extracellular] <-> H+ [cytosol] + Histidyl-Prolyl-Lysine [cytosol]
   Genes: ENSOARG00020004306 or ENSOARG00020004743 or SLC15A1

3130. Transport of HisTrpHis, Extracellular
   H+ [extracellular] + Histidyl-Tryptophanyl-Histidine [extracellular] <-> H+ [cytosol] + Histidyl-Tryptophanyl-Histidine [cytosol]
   Genes: ENSOARG00020004306 or ENSOARG00020004743 or SLC15A1

3131. Transport of IleArgIle, Extracellular
   H+ [extracellular] + Isoleucyl-Arginyl-Isoleucine [extracellular] <-> H+ [cytosol] + Isoleucyl-Arginyl-Isoleucine [cytosol]
   Genes: ENSOARG00020004306 or ENSOARG00020004743 or SLC15A1

3132. Transport of IleAsnHis, Extracellular
   H+ [extracellular] + Isoleucyl-Asparaginyl-Histidine [extracellular] <-> H+ [cytosol] + Isoleucyl-Asparaginyl-Histidine [cytosol]
   Genes: ENSOARG00020004306 or ENSOARG00020004743 or SLC15A1

3133. Transport of IleAsp, Extracellular
   H+ [extracellular] + Isolecyl-Aspartate [extracellular] <-> H+ [cytosol] + Isolecyl-Aspartate [cytosol]
   Genes: ENSOARG00020004306 or ENSOARG00020004743 or SLC15A1

3134. Transport of IleGlnGlu, Extracellular
   H+ [extracellular] + Isolecyl-Glutaminyl-Glutamate [extracellular] <-> H+ [cytosol] + Isolecyl-Glutaminyl-Glutamate [cytosol]
   Genes: ENSOARG00020004306 or ENSOARG00020004743 or SLC15A1

3135. Transport of IleGlyArg, Extracellular
   H+ [extracellular] + Isolecyl-Glycyl-Arginine [extracellular] <-> H+ [cytosol] + Isolecyl-Glycyl-Arginine [cytosol]
   Genes: ENSOARG00020004306 or ENSOARG00020004743 or SLC15A1

3136. Transport of IleProLys, Extracellular
   H+ [extracellular] + Isolecyl-Prolyl-Lysine [extracellular] <-> H+ [cytosol] + Isolecyl-Prolyl-Lysine [cytosol]
   Genes: ENSOARG00020004306 or ENSOARG00020004743 or SLC15A1

3137. Transport of IleSerArg, Extracellular
   H+ [extracellular] + Isolecyl-Seryl-Arginine [extracellular] <-> H+ [cytosol] + Isolecyl-Seryl-Arginine [cytosol]
   Genes: ENSOARG00020004306 or ENSOARG00020004743 or SLC15A1

3138. Transport of IleTrptyr, Extracellular
   H+ [extracellular] + Isolecyl-Tryptophanyl-Tyrosine [extracellular] <-> H+ [cytosol] + Isolecyl-Tryptophanyl-Tyrosine [cytosol]
   Genes: ENSOARG00020004306 or ENSOARG00020004743 or SLC15A1

3139. Transport of LeuAlaArg, Extracellular
   H+ [extracellular] + Leucyl-Alanyl-Arginine [extracellular] <-> H+ [cytosol] + Leucyl-Alanyl-Arginine [cytosol]
   Genes: ENSOARG00020004306 or ENSOARG00020004743 or SLC15A1

3140. Transport of LeuAsnAsp, Extracellular
   H+ [extracellular] + Leucyl-Asparaginyl-Aspartate [extracellular] <-> H+ [cytosol] + Leucyl-Asparaginyl-Aspartate [cytosol]
   Genes: ENSOARG00020004306 or ENSOARG00020004743 or SLC15A1

3141. Transport of LeuAspLys, Extracellular
   H+ [extracellular] + Leucyl-Aspartyl-Lysine [extracellular] <-> H+ [cytosol] + Leucyl-Aspartyl-Lysine [cytosol]
   Genes: ENSOARG00020004306 or ENSOARG00020004743 or SLC15A1

3142. Transport of LeuLeuTrp, Extracellular
   H+ [extracellular] + Leucyl-Leucyl-Tryptophan [extracellular] <-> H+ [cytosol] + Leucyl-Leucyl-Tryptophan [cytosol]
   Genes: ENSOARG00020004306 or ENSOARG00020004743 or SLC15A1

3143. Transport of LeuPro, Extracellular
   H+ [extracellular] + Leucyl-Proline [extracellular] <-> H+ [cytosol] + Leucyl-Proline [cytosol]
   Genes: ENSOARG00020004306 or ENSOARG00020004743 or SLC15A1

3144. Transport of LeuProArg, Extracellular
   H+ [extracellular] + Leucyl-Prolyl-Arginine [extracellular] <-> H+ [cytosol] + Leucyl-Prolyl-Arginine [cytosol]
   Genes: ENSOARG00020004306 or ENSOARG00020004743 or SLC15A1

3145. Transport of LeuSerTrp, Extracellular
   H+ [extracellular] + Leucyl-Seryl-Tryptophan [extracellular] <-> H+ [cytosol] + Leucyl-Seryl-Tryptophan [cytosol]
   Genes: ENSOARG00020004306 or ENSOARG00020004743 or SLC15A1

3146. Transport of LeuTrp, Extracellular
   H+ [extracellular] + Leucyl-Tryptophan [extracellular] <-> H+ [cytosol] + Leucyl-Tryptophan [cytosol]
   Genes: ENSOARG00020004306 or ENSOARG00020004743 or SLC15A1

3147. Transport of LeuTrpArg, Extracellular
   H+ [extracellular] + Leucyl-Tryptophanyl-Arginine [extracellular] <-> H+ [cytosol] + Leucyl-Tryptophanyl-Arginine [cytosol]
   Genes: ENSOARG00020004306 or ENSOARG00020004743 or SLC15A1

3148. Transport of Leutyrtyr, Extracellular
   H+ [extracellular] + Leucyl-Tyrosyl-Tyrosine [extracellular] <-> H+ [cytosol] + Leucyl-Tyrosyl-Tyrosine [cytosol]
   Genes: ENSOARG00020004306 or ENSOARG00020004743 or SLC15A1

3149. Transport of LeuVal, Extracellular
   H+ [extracellular] + Leucyl-Valine [extracellular] <-> H+ [cytosol] + Leucyl-Valine [cytosol]
   Genes: ENSOARG00020004306 or ENSOARG00020004743 or SLC15A1

3150. Transport of LysArgLeu, Extracellular
   H+ [extracellular] + Lysyl-Arginyl-Leucine [extracellular] <-> H+ [cytosol] + Lysyl-Arginyl-Leucine [cytosol]
   Genes: ENSOARG00020004306 or ENSOARG00020004743 or SLC15A1

3151. Transport of LysCysHis, Extracellular
   H+ [extracellular] + Lysyl-Cysteinyl-Histidine [extracellular] <-> H+ [cytosol] + Lysyl-Cysteinyl-Histidine [cytosol]
   Genes: ENSOARG00020004306 or ENSOARG00020004743 or SLC15A1

3152. Transport of LysGlnPhe, Extracellular
   H+ [extracellular] + Lysyl-Glutaminyl-Phenylalanine [extracellular] <-> H+ [cytosol] + Lysyl-Glutaminyl-Phenylalanine [cytosol]
   Genes: ENSOARG00020004306 or ENSOARG00020004743 or SLC15A1

3153. Transport of LysGluGlu, Extracellular
   H+ [extracellular] + Lysyl-Glutamyl-Glutamate [extracellular] <-> H+ [cytosol] + Lysyl-Glutamyl-Glutamate [cytosol]
   Genes: ENSOARG00020004306 or ENSOARG00020004743 or SLC15A1

3154. Transport of LysLysLys, Extracellular
   H+ [extracellular] + Lysyl-Lysyl-Lysine [extracellular] <-> H+ [cytosol] + Lysyl-Lysyl-Lysine [cytosol]
   Genes: ENSOARG00020004306 or ENSOARG00020004743 or SLC15A1

3155. Transport of LysPheIle, Extracellular
   H+ [extracellular] + Lysyl-Phenylalanyl-Isoleucine [extracellular] <-> H+ [cytosol] + Lysyl-Phenylalanyl-Isoleucine [cytosol]
   Genes: ENSOARG00020004306 or ENSOARG00020004743 or SLC15A1

3156. Transport of LysTrpArg, Extracellular
   H+ [extracellular] + Lysyl-Tryptophanyl-Arginine [extracellular] <-> H+ [cytosol] + Lysyl-Tryptophanyl-Arginine [cytosol]
   Genes: ENSOARG00020004306 or ENSOARG00020004743 or SLC15A1

3157. Transport of LystyrIle, Extracellular
   H+ [extracellular] + Lysyl-Tyrosyl-Isoleucine [extracellular] <-> H+ [cytosol] + Lysyl-Tyrosyl-Isoleucine [cytosol]
   Genes: ENSOARG00020004306 or ENSOARG00020004743 or SLC15A1

3158. Transport of LysValPhe, Extracellular
   H+ [extracellular] + Lysyl-Valyl-Phenylalanine [extracellular] <-> H+ [cytosol] + Lysyl-Valyl-Phenylalanine [cytosol]
   Genes: ENSOARG00020004306 or ENSOARG00020004743 or SLC15A1

3159. Transport of LysValTrp, Extracellular
   H+ [extracellular] + Lysyl-Valyl-Tryptophan [extracellular] <-> H+ [cytosol] + Lysyl-Valyl-Tryptophan [cytosol]
   Genes: ENSOARG00020004306 or ENSOARG00020004743 or SLC15A1

3160. Transport of MetArgLeu, Extracellular
   H+ [extracellular] + Methionyl-Arginyl-Leucine [extracellular] <-> H+ [cytosol] + Methionyl-Arginyl-Leucine [cytosol]
   Genes: ENSOARG00020004306 or ENSOARG00020004743 or SLC15A1

3161. Transport of MetAsntyr, Extracellular
   H+ [extracellular] + Methionyl-Asparaginyl-Tyrosine [extracellular] <-> H+ [cytosol] + Methionyl-Asparaginyl-Tyrosine [cytosol]
   Genes: ENSOARG00020004306 or ENSOARG00020004743 or SLC15A1

3162. Transport of MetGlntyr, Extracellular
   H+ [extracellular] + Methionyl-Glutaminyl-Tyrosine [extracellular] <-> H+ [cytosol] + Methionyl-Glutaminyl-Tyrosine [cytosol]
   Genes: ENSOARG00020004306 or ENSOARG00020004743 or SLC15A1

3163. Transport of MetGlyArg, Extracellular
   H+ [extracellular] + Methionyl-Glycyl-Arginine [extracellular] <-> H+ [cytosol] + Methionyl-Glycyl-Arginine [cytosol]
   Genes: ENSOARG00020004306 or ENSOARG00020004743 or SLC15A1

3164. Transport of MetHisLys, Extracellular
   H+ [extracellular] + Methionyl-Histidyl-Lysine [extracellular] <-> H+ [cytosol] + Methionyl-Histidyl-Lysine [cytosol]
   Genes: ENSOARG00020004306 or ENSOARG00020004743 or SLC15A1

3165. Transport of MetMetIle, Extracellular
   H+ [extracellular] + Methionyl-Methionyl-Isoleucine [extracellular] <-> H+ [cytosol] + Methionyl-Methionyl-Isoleucine [cytosol]
   Genes: ENSOARG00020004306 or ENSOARG00020004743 or SLC15A1

3166. Transport of MetPheArg, Extracellular
   H+ [extracellular] + Methionyl-Phenylalanyl-Arginine [extracellular] <-> H+ [cytosol] + Methionyl-Phenylalanyl-Arginine [cytosol]
   Genes: ENSOARG00020004306 or ENSOARG00020004743 or SLC15A1

3167. Transport of MetTrpPhe, Extracellular
   H+ [extracellular] + Methionyl-Tryptophanyl-Phenylalanine [extracellular] <-> H+ [cytosol] + Methionyl-Tryptophanyl-Phenylalanine [cytosol]
   Genes: ENSOARG00020004306 or ENSOARG00020004743 or SLC15A1

3168. Transport of PheAsnMet, Extracellular
   H+ [extracellular] + Phenylalanyl-Asparaginyl-Methionine [extracellular] <-> H+ [cytosol] + Phenylalanyl-Asparaginyl-Methionine [cytosol]
   Genes: ENSOARG00020004306 or ENSOARG00020004743 or SLC15A1

3169. Transport of PheAsp, Extracellular
   H+ [extracellular] + Phenylalanyl-Aspartate [extracellular] <-> H+ [cytosol] + Phenylalanyl-Aspartate [cytosol]
   Genes: ENSOARG00020004306 or ENSOARG00020004743 or SLC15A1

3170. Transport of PheGlnPhe, Extracellular
   H+ [extracellular] + Phenylalanyl-Glutaminyl-Phenylalanine [extracellular] <-> H+ [cytosol] + Phenylalanyl-Glutaminyl-Phenylalanine [cytosol]
   Genes: ENSOARG00020004306 or ENSOARG00020004743 or SLC15A1

3171. Transport of PheLeu, Extracellular
   H+ [extracellular] + Phenylalanyl-Leucine [extracellular] <-> H+ [cytosol] + Phenylalanyl-Leucine [cytosol]
   Genes: ENSOARG00020004306 or ENSOARG00020004743 or SLC15A1

3172. Transport of PheLeuAsp, Extracellular
   H+ [extracellular] + Phenylalanyl-Leucyl-Aspartate [extracellular] <-> H+ [cytosol] + Phenylalanyl-Leucyl-Aspartate [cytosol]
   Genes: ENSOARG00020004306 or ENSOARG00020004743 or SLC15A1

3173. Transport of PheLeuHis, Extracellular
   H+ [extracellular] + Phenylalanyl-Leucyl-Histidine [extracellular] <-> H+ [cytosol] + Phenylalanyl-Leucyl-Histidine [cytosol]
   Genes: ENSOARG00020004306 or ENSOARG00020004743 or SLC15A1

3174. Transport of PheLysAla, Extracellular
   H+ [extracellular] + Phenylalanyl-Lysyl-Alanine [extracellular] <-> H+ [cytosol] + Phenylalanyl-Lysyl-Alanine [cytosol]
   Genes: ENSOARG00020004306 or ENSOARG00020004743 or SLC15A1

3175. Transport of PheLysPro, Extracellular
   H+ [extracellular] + Phenylalanyl-Lysyl-Proline [extracellular] <-> H+ [cytosol] + Phenylalanyl-Lysyl-Proline [cytosol]
   Genes: ENSOARG00020004306 or ENSOARG00020004743 or SLC15A1

3176. Transport of PhePhe, Extracellular
   H+ [extracellular] + Phenylalanyl-Phenylalanine [extracellular] <-> H+ [cytosol] + Phenylalanyl-Phenylalanine [cytosol]
   Genes: ENSOARG00020004306 or ENSOARG00020004743 or SLC15A1

3177. Transport of PhePheAsn, Extracellular
   H+ [extracellular] + Phenylalanyl-Phenylalaninyl-Asparagine [extracellular] <-> H+ [cytosol] + Phenylalanyl-Phenylalaninyl-Asparagine [cytosol]
   Genes: ENSOARG00020004306 or ENSOARG00020004743 or SLC15A1

3178. Transport of PhePheThr, Extracellular
   H+ [extracellular] + Phenylalanyl-Phenylalaninyl-Threonine [extracellular] <-> H+ [cytosol] + Phenylalanyl-Phenylalaninyl-Threonine [cytosol]
   Genes: ENSOARG00020004306 or ENSOARG00020004743 or SLC15A1

3179. Transport of PheProArg, Extracellular
   H+ [extracellular] + Phenylalanyl-Prolyl-Arginine [extracellular] <-> H+ [cytosol] + Phenylalanyl-Prolyl-Arginine [cytosol]
   Genes: ENSOARG00020004306 or ENSOARG00020004743 or SLC15A1

Subsystem: Transport reactions